UDP-N-acetyl-alpha-D-glucosamine biosynthesis in Desulfitobacterium metallireducens DSM 15288

Class: Nucleotide-sugar biosynthesis. Proteins placed by automatic annotation (unreviewed entries).

Sub-pathway: UDP-N-acetyl-alpha-D-glucosamine from N-acetyl-alpha-D-glucosamine 1-phosphate
Step 1 of 1: UDP-N-acetylglucosamine diphosphorylase (EC 2.7.7.23); glucosamine-1-phosphate N-acetyltransferase (EC 2.3.1.157). Genes: glmU (DESME_00280, W0E4F8)
  N-acetyl-alpha-D-glucosamine 1-phosphate + UTP + H(+) = UDP-N-acetyl-alpha-D-glucosamine + diphosphate [RHEA:13509]
  alpha-D-glucosamine 1-phosphate + acetyl-CoA = N-acetyl-alpha-D-glucosamine 1-phosphate + CoA + H(+) [RHEA:13725]
